Organism: Capnocytophaga cynodegmi. Proteins placed by automatic annotation (unreviewed entries).

Sub-pathway: FAD from FMN
Step 1 of 1: FAD synthase (EC 2.7.7.2); riboflavin kinase (EC 2.7.1.26). Genes: CCYN2B_40048 (A0A0B7HIB2)
  FMN + ATP + H(+) = FAD + diphosphate [RHEA:17237]
  riboflavin + ATP = FMN + ADP + H(+) [RHEA:14357]

Pathway: FAD biosynthesis (cofactor biosynthesis) in Capnocytophaga cynodegmi.
